Organism: Sphingobium vermicomposti. Proteins placed by automatic annotation (unreviewed entries).

Member: 3-hydroxyisobutyrate dehydrogenase (EC 1.1.1.31). Genes: FHS54_003055 (A0A846MH48)
  3-hydroxy-2-methylpropanoate + NAD(+) = 2-methyl-3-oxopropanoate + NADH + H(+) [RHEA:17681]

Pathway: L-valine degradation (amino-acid degradation) in Sphingobium vermicomposti.
